A KEGG organism pathway
Organism: Pantoea rwandensis (Prokaryotes > Bacteria > Enterobacteria > Pantoea)
Derived from the reference map by orthology, which does not show that the pathway is active here.

Reactions
  UDP-N-acetyl-alpha-D-glucosamine => UDP-N-acetyl-3-(1-carboxyvinyl)-D-glucosamine. Phosphoenolpyruvate + UDP-N-acetyl-alpha-D-glucosamine <=> UDP-N-acetyl-3-(1-carboxyvinyl)-D-glucosamine + Orthophosphate (R00660, EC 2.5.1.7). Catalysed by UDP-N-acetylglucosamine 1-carboxyvinyltransferase: LH22_19880.
  UDP-N-acetyl-3-(1-carboxyvinyl)-D-glucosamine => UDP-N-acetylmuramate. UDP-N-acetylmuramate + NAD+ <=> UDP-N-acetyl-3-(1-carboxyvinyl)-D-glucosamine + NADH + H+ (R03191, EC 1.3.1.98). Catalysed by UDP-N-acetylmuramate dehydrogenase: murB (LH22_01225).
  UDP-N-acetylmuramate => UDP-N-acetylmuramoyl-L-alanine. ATP + UDP-N-acetylmuramate + L-Alanine <=> ADP + Orthophosphate + UDP-N-acetylmuramoyl-L-alanine (R03193, EC 6.3.2.8). Catalysed by UDP-N-acetylmuramate--alanine ligase: LH22_18880.
  UDP-N-acetylmuramoyl-L-alanine => UDP-N-acetylmuramoyl-L-alanyl-D-glutamate. ATP + UDP-N-acetylmuramoyl-L-alanine + D-Glutamate <=> ADP + Orthophosphate + UDP-N-acetylmuramoyl-L-alanyl-D-glutamate (R02783, EC 6.3.2.9). Catalysed by UDP-N-acetylmuramoylalanine--D-glutamate ligase: murD (LH22_18895).
  UDP-N-acetylmuramoyl-L-alanyl-gamma-D-glutamyl-L-lysine + D-Alanyl-D-alanine => UDPMurNAc(oyl-L-Ala-D-gamma-Glu-L-Lys-D-Ala-D-Ala). ATP + UDP-N-acetylmuramoyl-L-alanyl-gamma-D-glutamyl-L-lysine + D-Alanyl-D-alanine <=> ADP + Orthophosphate + UDPMurNAc(oyl-L-Ala-D-gamma-Glu-L-Lys-D-Ala-D-Ala) (R04573, EC 6.3.2.10). Catalysed by UDP-N-acetylmuramoyl-tripeptide--D-alanyl-D-alanine ligase: murF (LH22_18905).
  UDPMurNAc(oyl-L-Ala-D-gamma-Glu-L-Lys-D-Ala-D-Ala) + di-trans,poly-cis-Undecaprenyl phosphate => MurAc(oyl-L-Ala-D-gamma-Glu-L-Lys-D-Ala-D-Ala)-diphospho-undecaprenol. UDPMurNAc(oyl-L-Ala-D-gamma-Glu-L-Lys-D-Ala-D-Ala) + di-trans,poly-cis-Undecaprenyl phosphate <=> UMP + MurAc(oyl-L-Ala-D-gamma-Glu-L-Lys-D-Ala-D-Ala)-diphospho-undecaprenol (R05629, EC 2.7.8.13). Catalysed by phospho-N-acetylmuramoyl-pentapeptide-transferase: mraY (LH22_18900).
  MurAc(oyl-L-Ala-D-gamma-Glu-L-Lys-D-Ala-D-Ala)-diphospho-undecaprenol => Undecaprenyl-diphospho-N-acetylmuramoyl-(N-acetylglucosamine)-L-alanyl-gamma-D-glutamyl-L-lysyl-D-alanyl-D-alanine. MurAc(oyl-L-Ala-D-gamma-Glu-L-Lys-D-Ala-D-Ala)-diphospho-undecaprenol + UDP-N-acetyl-alpha-D-glucosamine <=> Undecaprenyl-diphospho-N-acetylmuramoyl-(N-acetylglucosamine)-L-alanyl-gamma-D-glutamyl-L-lysyl-D-alanyl-D-alanine + UDP (R05662, EC 2.4.1.227). Catalysed by UDP-N-acetylglucosamine--N-acetylmuramyl-(pentapeptide) pyrophosphoryl-undecaprenol N-acetylglucosamine transferase: murG (LH22_18885).
  UDP-N-acetylmuramoyl-L-alanyl-D-glutamate => UDP-N-acetylmuramoyl-L-alanyl-gamma-D-glutamyl-meso-2,6-diaminopimelate. ATP + UDP-N-acetylmuramoyl-L-alanyl-D-glutamate + meso-2,6-Diaminoheptanedioate <=> ADP + Orthophosphate + UDP-N-acetylmuramoyl-L-alanyl-gamma-D-glutamyl-meso-2,6-diaminopimelate (R02788, EC 6.3.2.13). Catalysed by UDP-N-acetylmuramoyl-L-alanyl-D-glutamate--2,6-diaminopimelate ligase: murE (LH22_18910).
  UDP-N-acetylmuramoyl-L-alanyl-gamma-D-glutamyl-meso-2,6-diaminopimelate + D-Alanyl-D-alanine => UDP-N-acetylmuramoyl-L-alanyl-D-glutamyl-6-carboxy-L-lysyl-D-alanyl-D-alanine. ATP + UDP-N-acetylmuramoyl-L-alanyl-gamma-D-glutamyl-meso-2,6-diaminopimelate + D-Alanyl-D-alanine <=> ADP + Orthophosphate + UDP-N-acetylmuramoyl-L-alanyl-D-glutamyl-6-carboxy-L-lysyl-D-alanyl-D-alanine (R04617, EC 6.3.2.10). Catalysed by UDP-N-acetylmuramoyl-tripeptide--D-alanyl-D-alanine ligase: murF.
  UDP-N-acetylmuramoyl-L-alanyl-D-glutamyl-6-carboxy-L-lysyl-D-alanyl-D-alanine + di-trans,poly-cis-Undecaprenyl phosphate => Undecaprenyl-diphospho-N-acetylmuramoyl-L-alanyl-D-glutamyl-meso-2,6-diaminopimeloyl-D-alanyl-D-alanine. UDP-N-acetylmuramoyl-L-alanyl-D-glutamyl-6-carboxy-L-lysyl-D-alanyl-D-alanine + di-trans,poly-cis-Undecaprenyl phosphate <=> UMP + Undecaprenyl-diphospho-N-acetylmuramoyl-L-alanyl-D-glutamyl-meso-2,6-diaminopimeloyl-D-alanyl-D-alanine (R05630, EC 2.7.8.13). Catalysed by phospho-N-acetylmuramoyl-pentapeptide-transferase: mraY.
  Undecaprenyl-diphospho-N-acetylmuramoyl-L-alanyl-D-glutamyl-meso-2,6-diaminopimeloyl-D-alanyl-D-alanine => Undecaprenyl-diphospho-N-acetylmuramoyl-(N-acetylglucosamine)-L-alanyl-D-glutamyl-meso-2,6-diaminopimeloyl-D-alanyl-D-alanine. Undecaprenyl-diphospho-N-acetylmuramoyl-L-alanyl-D-glutamyl-meso-2,6-diaminopimeloyl-D-alanyl-D-alanine + UDP-N-acetyl-alpha-D-glucosamine <=> Undecaprenyl-diphospho-N-acetylmuramoyl-(N-acetylglucosamine)-L-alanyl-D-glutamyl-meso-2,6-diaminopimeloyl-D-alanyl-D-alanine + UDP (R05032, EC 2.4.1.227). Catalysed by UDP-N-acetylglucosamine--N-acetylmuramyl-(pentapeptide) pyrophosphoryl-undecaprenol N-acetylglucosamine transferase: murG.
  UDP-N-acetyl-3-(1-carboxyvinyl)-D-glucosamine => UDP-N-acetylmuramate. UDP-N-acetylmuramate + NADP+ <=> UDP-N-acetyl-3-(1-carboxyvinyl)-D-glucosamine + NADPH + H+ (R03192, EC 1.3.1.98). Catalysed by UDP-N-acetylmuramate dehydrogenase: murB.
  D-Alanine <=> D-Alanyl-D-alanine. ATP + 2 D-Alanine <=> ADP + Orthophosphate + D-Alanyl-D-alanine (R01150, EC 6.3.2.4). Catalysed by D-alanine-D-alanine ligase: LH22_05035, ddl (LH22_18875).
  trans,trans-Farnesyl diphosphate => di-trans,poly-cis-Undecaprenyl diphosphate. trans,trans-Farnesyl diphosphate + 8 Isopentenyl diphosphate <=> di-trans,poly-cis-Undecaprenyl diphosphate + 8 Diphosphate (R06447, EC 2.5.1.31). Catalysed by undecaprenyl diphosphate synthase: LH22_18470.
  di-trans,poly-cis-Undecaprenyl diphosphate => di-trans,poly-cis-Undecaprenyl phosphate. di-trans,poly-cis-Undecaprenyl diphosphate + H2O <=> di-trans,poly-cis-Undecaprenyl phosphate + Orthophosphate (R05627, EC 3.6.1.27). Catalysed by undecaprenyl-diphosphatase: LH22_05345; undecaprenyl-diphosphatase: LH22_15810.

Other genes on the map
  mtgA (LH22_19970): peptidoglycan transglycosylase [K03814; EC 2.4.99.28]
  mrcA (LH22_03845): penicillin-binding protein 1A [K05366; EC 2.4.99.28, 3.4.16.4]
  mrcB (LH22_18590): bifunctional glycosyl transferase/transpeptidase [K05365; EC 2.4.99.28, 3.4.16.4]
  LH22_07875: penicillin-binding protein 1C [K05367; EC 2.4.99.28]
  LH22_18890: cell division protein FtsW [K03588; EC 2.4.99.28]
  LH22_16900: cell wall shape-determining protein [K05837; EC 2.4.99.28]
  LH22_05695: penicillin-binding protein [K05515; EC 3.4.16.4]
  LH22_16895: penicillin-binding protein 2 [K05515; EC 3.4.16.4]
  LH22_06620: peptidoglycan synthase [K03587; EC 3.4.16.4]
  LH22_18915: cell division protein FtsI [K03587; EC 3.4.16.4]
  LH22_09870: D-alanyl-D-alanine carboxypeptidase [K07258; EC 3.4.16.4]
  LH22_15815: D-alanyl-D-alanine carboxypeptidase [K07258; EC 3.4.16.4]
  LH22_16910: D-alanyl-D-alanine carboxypeptidase [K07258; EC 3.4.16.4]
  LH22_19770: D-alanyl-D-alanine carboxypeptidase [K07259; EC 3.4.16.4, 3.4.21.-]

This pathway is Peptidoglycan biosynthesis - Pantoea rwandensis.
KEGG pathway kln00550
Class: Metabolism > Glycan biosynthesis and metabolism

Peptidoglycan is a macromolecule made of long aminosugar strands cross-linked by short peptides. It forms the cell wall in bacteria surrounding the cytoplasmic membrane. The glycan strands are typically comprised of repeating N-acetylglucosamine (GlcNAc) and N-acetylmuramic acid (MurNAc) disaccharides. Each MurNAc is linked to a peptide of three to five amino acid residues. Disaccharide subunits are first assembled on the cytoplasmic side of the bacterial membrane on a polyisoprenoid anchor (lipid I and II). Polymerization of disaccharide subunits by transglycosylases and cross-linking of glycan strands by transpeptidases occur on the other side of the membrane. Bacterial cell wall biosynthesis inhibitors form a major class of antibiotics.
